Organism: Idiomarina loihiensis L2TR, genome GCF_000008465.1 (Gammaproteobacteria); 10 of 18 orthologous groups of one pathway present.

- Pgi, Glucose-6-phosphate isomerase (COG0166; EC 5.3.1.9): IL_RS02890 (WP_011233828.1, 489 aa)
  alpha-D-glucose 6-phosphate = beta-D-fructose 6-phosphate
- PfkA, 6-phosphofructokinase, ATP- or PPi-dependent (COG0205; EC 2.7.1.11;EC 2.7.1.90): IL_RS06225 (WP_011234462.1, 344 aa)
  beta-D-fructose 6-phosphate + ATP = beta-D-fructose 1,6-bisphosphate + ADP + H(+); beta-D-fructose 6-phosphate + diphosphate = beta-D-fructose 1,6-bisphosphate + phosphate + H(+)
- RbsK, 6-phosphofructokinase, ribokinase family (COG0524; EC 2.7.1.11): IL_RS02470 (WP_011233747.1, 336 aa)
  beta-D-fructose 6-phosphate + ATP = beta-D-fructose 1,6-bisphosphate + ADP + H(+)
- Fba, Fructose bisphosphate aldolase, class II (COG0191; EC 4.1.2.13): IL_RS11345 (WP_011235438.1, 354 aa)
  beta-D-fructose 1,6-bisphosphate = D-glyceraldehyde 3-phosphate + dihydroxyacetone phosphate
- TpiA, Triosephosphate isomerase (COG0149; EC 5.3.1.1): IL_RS04970 (WP_011234223.1, 252 aa)
  D-glyceraldehyde 3-phosphate = dihydroxyacetone phosphate
- GapA, Glyceraldehyde-3-phosphate dehydrogenase (COG0057; EC 1.2.1.12): IL_RS06505 (WP_011234512.1, 481 aa), IL_RS10920 (WP_011235354.1, 331 aa), IL_RS11355 (WP_011235440.1, 341 aa)
  D-glyceraldehyde 3-phosphate + phosphate + NAD(+) = (2R)-3-phospho-glyceroyl phosphate + NADH + H(+)
- Pgk, 3-phosphoglycerate kinase (COG0126; EC 2.7.2.3): IL_RS11350 (WP_011235439.1, 393 aa)
  (2R)-3-phosphoglycerate + ATP = (2R)-3-phospho-glyceroyl phosphate + ADP
- GpmI, Phosphoglycerate mutase, BPG-independent (COG0696; EC 5.4.2.12): IL_RS01175 (WP_011233496.1, 511 aa)
  (2R)-2-phosphoglycerate = (2R)-3-phosphoglycerate
- Eno, Enolase (COG0148; EC 4.2.1.11): IL_RS03925 (WP_011234024.1, 430 aa)
  (2R)-2-phosphoglycerate = phosphoenolpyruvate + H2O
- PykF, Pyruvate kinase (COG0469; EC 2.7.1.40): IL_RS06490 (WP_011234509.1, 476 aa)
  pyruvate + ATP = phosphoenolpyruvate + ADP + H(+)
Not found in this genome: Glk (COG0837), Hxk (COG5026), OxdD (COG2140), Pfk2 (COG4809), Fba1 (COG3588), FbaB (COG1830), GpmA (COG0588), ApgM (COG3635)

Pathway or system: Glycolysis.
